Organism: Spirodela polyrhiza
Source: MapMan bin assignment (PLAZA 5.0)

Genes assigned to this bin (2):
- Spipo29G0013100
- Spipo6G0058400

MapMan bin: Secondary metabolism > phenolics > p-coumaroyl-CoA biosynthesis > cinnamate 4-hydroxylase (C4H)
Identifier: 9.2.1.2
Parent bin: Secondary metabolism > phenolics > p-coumaroyl-CoA biosynthesis
